1914243.6 (emmamglass/ProbioticsAndWomensHealth): Transport
Organism: Citrobacter europaeus
36 reactions.
The model file names no subsystems; reactions are grouped by the subsystem or pathway that their identifiers have in BiGG, VMH, KEGG or MetaCyc, so a group may be only a fragment of its pathway.

1. calcium (Ca+2) transport via diffusion (extracellular to periplasm)
   Ca2+ [extracellular] <-> Ca2+ [cytosol]

2. Riboflavin permease
   Riboflavin [extracellular] <-> Riboflavin [cytosol]

3. magnesium transport in/out via permease (no H+), EC 1.A.35.-.-
   Mg [extracellular] <-> Mg [cytosol]

4. Cotransport of L-methionine and H+
   2 L-Methionine [extracellular] + 2 H+ [extracellular] <-> 2 L-Methionine [cytosol] + 2 H+ [cytosol]

5. Trans-Rxnbwi-115637.Ce.Maizeexp.Trp_Trp, EC 2.A.3.1.-
   L-Tryptophan [extracellular] + H+ [extracellular] <-> L-Tryptophan [cytosol] + H+ [cytosol]

6. Cotransport of L-leucine and H+
   2 L-Leucine [extracellular] + 2 H+ [extracellular] <-> 2 H+ [cytosol] + 2 L-Leucine [cytosol]

7. Potassium uptake, EC 1.A.1.-.-
   K+ [extracellular] <-> K+ [cytosol]

8. Vitamin B6 Transport (Plasma Membrane)
   Pyridoxol [extracellular] <-> Pyridoxol [cytosol]

9. manganese transport in via permease (no H+)
   Mn2+ [extracellular] <-> Mn2+ [cytosol]

10. Light_rxn_2
   3 Phosphate [extracellular] + 3 ADP [cytosol] + 14 H+ [extracellular] <-> 3 H2O [cytosol] + 3 ATP [cytosol] + 11 H+ [cytosol]

11. Light_rxn_1
   2 NADPH [cytosol] + O2 [cytosol] + 14 H+ [cytosol] -> 2 H2O [extracellular] + 2 NADP [cytosol] + 12 H+ [extracellular]

12. Cotransport of L-phenylalanine and H+
   2 L-Phenylalanine [extracellular] + 2 H+ [extracellular] <-> 2 L-Phenylalanine [cytosol] + 2 H+ [cytosol]

13. ATP phosphohydrolase (polar-amino-acid-importing), EC 3.6.3.21
   H2O [extracellular] + ATP [cytosol] + L-Tyrosine [extracellular] -> ADP [cytosol] + Phosphate [cytosol] + H+ [cytosol] + L-Tyrosine [cytosol]

14. L-tyrosine transport via diffusion (extracellular to periplasm)
   L-Tyrosine [extracellular] <-> L-Tyrosine [cytosol]

15. Thiamine Transport Via Abc System, EC 7.6.2.p
   Thiamin [extracellular] + H2O [extracellular] + ATP [cytosol] -> ADP [cytosol] + Phosphate [cytosol] + H+ [cytosol] + Thiamin [cytosol]

16. Chloride/Proton Antiport
   2 Cl- [extracellular] + H+ [extracellular] <-> H+ [cytosol] + 2 Cl- [cytosol]

17. Biotin uptake
   H+ [extracellular] + BIOT [extracellular] <-> H+ [cytosol] + BIOT [cytosol]

18. Rxnbwi-115367.Ce
   Co2+ [extracellular] + H2O [extracellular] + ATP [cytosol] <-> ADP [cytosol] + Phosphate [cytosol] + H+ [cytosol] + Co2+ [cytosol]

19. Tetrathionate Reductase
   Tetrathionate [extracellular] + Menaquinol 8 [extracellular] <-> Menaquinone 8 [cytosol] + 2 H2S2O3 [cytosol]

20. Folate Transport (Plasma Membrane)
   Folate [extracellular] <-> Folate [cytosol]

21. -
   L-Glutamate [extracellular] + L-Proline [extracellular] <-> L-Glutamate [cytosol] + L-Proline [cytosol]

22. Cotransport of L-alanine and H+
   2 L-Alanine [extracellular] + 2 H+ [extracellular] <-> 2 L-Alanine [cytosol] + 2 H+ [cytosol]

23. Cotransport of L-histidine and H+
   2 H+ [extracellular] + 2 L-Histidine [extracellular] <-> 2 H+ [cytosol] + 2 L-Histidine [cytosol]

24. L-Valine Transport In Via Sodium Symport
   L-Valine [extracellular] + Na+ [extracellular] <-> L-Valine [cytosol] + Na+ [cytosol]

25. Cotransport of L-cysteine and H+
   2 H+ [extracellular] + 2 L-Cysteine [extracellular] <-> 2 H+ [cytosol] + 2 L-Cysteine [cytosol]

26. Cotransport of L-serine and H+
   2 L-Serine [extracellular] + 2 H+ [extracellular] <-> 2 L-Serine [cytosol] + 2 H+ [cytosol]

27. Trans-Rxnbwi-115637.Ce.Maizeexp.Ile_Ile
   H+ [extracellular] + L-Isoleucine [extracellular] <-> H+ [cytosol] + L-Isoleucine [cytosol]

28. L-Lysine Transport Out Via Proton Antiport Reversible
   L-Lysine [extracellular] + H+ [extracellular] <-> L-Lysine [cytosol] + H+ [cytosol]

29. Nicotinamide Transport
   Nicotinamide [extracellular] <-> Nicotinamide [cytosol]

30. sodium independent glutamine/arginine exchange
   L-Arginine [extracellular] + L-Glutamine [extracellular] <-> L-Arginine [cytosol] + L-Glutamine [cytosol]

31. glucose transport via diffusion (extracellular to periplasm)
   D-Glucose [extracellular] <-> D-Glucose [cytosol]

32. Trans-Rxnbwi-115637.Ce.Maizeexp.Asn_Asn
   H+ [extracellular] + L-Asparagine [extracellular] <-> H+ [cytosol] + L-Asparagine [cytosol]

33. nitrite Reductase (Menaquinole-8, periplasm)
   H+ [extracellular] + Nitrite [extracellular] + 3 Menaquinol 8 [extracellular] -> 2 H2O [cytosol] + NH3 [cytosol] + 3 Menaquinone 8 [cytosol]

34. Trans-Rxnbwi-115637.Ce.Maizeexp.Thr_Thr
   H+ [extracellular] + L-Threonine [extracellular] <-> H+ [cytosol] + L-Threonine [cytosol]

35. Cotransport of L-glycine and H+
   2 Glycine [extracellular] + 2 H+ [extracellular] <-> 2 Glycine [cytosol] + 2 H+ [cytosol]

36. Aspartate:Na+ symporter
   L-Aspartate [extracellular] + Na+ [extracellular] <-> L-Aspartate [cytosol] + Na+ [cytosol]